Pyrimidine metabolism - Starkeya sp. ORNL1
KEGG pathway star00240
Organism: Starkeya sp. ORNL1 (Prokaryotes > Bacteria > Alphaproteobacteria > Starkeya)
Genes are placed on KEGG's reference pathway by orthology. The organism may not use every step.
Class: Metabolism > Nucleotide metabolism

Pyrimidine ribonucleotide biosynthesis, UMP => UDP/UTP,CDP/CTP (module M00052, complete in this genome):
1. UMP <=> UDP. ATP + UMP <=> ADP + UDP (R00158, EC 2.7.4.22). Catalysed by uridylate kinase: G3545_03770.
2. UDP <=> UTP. ATP + UDP <=> ADP + UTP (R00156, EC 2.7.4.6). Catalysed by nucleoside-diphosphate kinase: ndk (G3545_05955).
3. UTP => CTP. ATP + UTP + Ammonia <=> ADP + Orthophosphate + CTP (R00571, EC 6.3.4.2). Catalysed by CTP synthase: G3545_03635. Alternatively: ATP + UTP + L-Glutamine + H2O <=> ADP + Orthophosphate + CTP + L-Glutamate (R00573, EC 6.3.4.2). Catalysed by CTP synthase: G3545_03635.
4. CTP <=> CDP. ATP + CDP <=> ADP + CTP (R00570, EC 2.7.4.6). Catalysed by nucleoside-diphosphate kinase: ndk.

De novo pyrimidine biosynthesis, glutamine (+ PRPP) => UMP (module M00051, partly present):
1. L-Glutamine => Carbamoyl phosphate. 2 ATP + L-Glutamine + HCO3- + H2O <=> 2 ADP + Orthophosphate + L-Glutamate + Carbamoyl phosphate (R00575, EC 6.3.5.5). Catalysed by carbamoyl-phosphate synthase large subunit: carB (G3545_29385); carbamoyl-phosphate synthase small subunit: carA (G3545_29405).
2. Carbamoyl phosphate => N-Carbamoyl-L-aspartate. Carbamoyl phosphate + L-Aspartate <=> Orthophosphate + N-Carbamoyl-L-aspartate (R01397, EC 2.1.3.2). Catalysed by aspartate carbamoyltransferase catalytic subunit: G3545_04170.
3. N-Carbamoyl-L-aspartate <=> (S)-Dihydroorotate. (S)-Dihydroorotate + H2O <=> N-Carbamoyl-L-aspartate (R01993, EC 3.5.2.3). Catalysed by dihydroorotase: G3545_18060, pyrC (G3545_21620), G3545_04175.
4. (S)-Dihydroorotate <=> Orotate. (S)-Dihydroorotate + Quinone <=> Orotate + Hydroquinone (R01868, EC 1.3.5.2). Catalysed by dihydroorotate dehydrogenase: G3545_16620.
5. Orotate + 5-Phospho-alpha-D-ribose 1-diphosphate <=> Orotidine 5'-phosphate. Orotidine 5'-phosphate + Diphosphate <=> Orotate + 5-Phospho-alpha-D-ribose 1-diphosphate (R01870, EC 2.4.2.10). Catalysed by orotate phosphoribosyltransferase: G3545_02705.
6. Orotidine 5'-phosphate => UMP. Orotidine 5'-phosphate <=> UMP + CO2 (R00965, EC 4.1.1.23). Catalysed by orotidine-5'-phosphate decarboxylase: pyrF (G3545_18365).

Pyrimidine deoxyribonucleotide biosynthesis, UDP => dTTP (module M00938, partly present):
1. UDP => dUDP. dUDP + Thioredoxin disulfide + H2O <=> Thioredoxin + UDP (R02018, EC 1.17.4.1). Catalysed by ribonucleoside-diphosphate reductase alpha chain: G3545_05800.
2. dUDP <=> dUTP. ATP + dUDP <=> ADP + dUTP (R02331, EC 2.7.4.6). Catalysed by nucleoside-diphosphate kinase: ndk.
3. dUTP => dUMP. dUTP + H2O <=> dUMP + Diphosphate (R02100, EC 3.6.1.23). Catalysed by dUTP diphosphatase: dut (G3545_17090).
4. dUMP => dTMP. dUMP + 5,10-Methylenetetrahydrofolate <=> Dihydrofolate + dTMP (R02101, EC 2.1.1.45). Catalysed by thymidylate synthase: G3545_24120.
5. dTMP => dTDP. ATP + dTMP <=> ADP + dTDP (R02094, EC 2.7.4.9). Catalysed by dTMP kinase: G3545_03430.
6. dTDP <=> dTTP. ATP + dTDP <=> ADP + dTTP (R02093, EC 2.7.4.6). Catalysed by nucleoside-diphosphate kinase: ndk.

Pyrimidine degradation, uracil => beta-alanine, thymine => 3-aminoisobutanoate (module M00046, partly present):
1. Uracil <=> 5,6-Dihydrouracil. Reaction R00978 or R00977. No gene is listed for this step.
2. 5,6-Dihydrouracil <=> 3-Ureidopropionate. 5,6-Dihydrouracil + H2O <=> 3-Ureidopropionate (R02269, EC 3.5.2.2). Catalysed by dihydropyrimidinase: hydA (G3545_10855), hydA (G3545_10965).
3. 3-Ureidopropionate => beta-Alanine. 3-Ureidopropionate + H2O <=> beta-Alanine + CO2 + Ammonia (R00905, EC 3.5.1.6). Catalysed by beta-ureidopropionase / N-carbamoyl-L-amino-acid hydrolase: G3545_15755, G3545_10970.
4. New starting compound: Thymine <=> (R)-5,6-Dihydrothymine. Reaction R01415 or R11026. No gene is listed for this step.
5. (R)-5,6-Dihydrothymine <=> (R)-3-Ureidoisobutyrate. (R)-5,6-Dihydrothymine + H2O <=> (R)-3-Ureidoisobutyrate (R03055, EC 3.5.2.2). Catalysed by dihydropyrimidinase: hydA.
6. (R)-3-Ureidoisobutyrate => (R)-3-Amino-2-methylpropanoate. (R)-3-Ureidoisobutyrate + H2O <=> (R)-3-Amino-2-methylpropanoate + CO2 + Ammonia (R04666, EC 3.5.1.6). Catalysed by beta-ureidopropionase / N-carbamoyl-L-amino-acid hydrolase: G3545_15755, G3545_10970.

Deoxyribonucleotide biosynthesis, ADP/GDP/CDP/UDP => dATP/dGTP/dCTP/dUTP (module M00053, partly present):
1. ADP => dADP. dADP + Thioredoxin disulfide + H2O <=> Thioredoxin + ADP (R02017, EC 1.17.4.1). Catalysed by ribonucleoside-diphosphate reductase alpha chain: G3545_05800.
2. dADP => dATP. ATP + dADP <=> ADP + dATP (R01137, EC 2.7.4.6). Catalysed by nucleoside-diphosphate kinase: ndk.
3. New starting compound: GDP => dGDP. dGDP + Thioredoxin disulfide + H2O <=> GDP + Thioredoxin (R02019, EC 1.17.4.1). Catalysed by ribonucleoside-diphosphate reductase alpha chain: G3545_05800.
4. dGDP => dGTP. ATP + dGDP <=> ADP + dGTP (R01857, EC 2.7.4.6). Catalysed by nucleoside-diphosphate kinase: ndk.
5. New starting compound: CDP => dCDP. dCDP + Thioredoxin disulfide + H2O <=> Thioredoxin + CDP (R02024, EC 1.17.4.1). Catalysed by ribonucleoside-diphosphate reductase alpha chain: G3545_05800.
6. dCDP <=> dCTP. ATP + dCDP <=> ADP + dCTP (R02326, EC 2.7.4.6). Catalysed by nucleoside-diphosphate kinase: ndk.
7. New starting compound: UDP => dUDP. Reaction R02018 (G3545_05800), as in step 1 of module M00938.
8. dUDP <=> dUTP. Reaction R02331 (ndk), as in step 2 of module M00938.

Further reactions:
  Uracil => (Z)-3-Ureidoacrylate peracid. Uracil + Reduced FMN + Oxygen <=> (Z)-3-Ureidoacrylate peracid + FMN (R09936, EC 1.14.99.46). Catalysed by flavin reductase: G3545_23305, G3545_24775, G3545_26885.
  Aminoacrylate => 3-Oxopropanoate. Aminoacrylate + H2O <=> 3-Oxopropanoate + Ammonia (R09983, EC 3.5.1.-). Catalysed by aminoacrylate hydrolase: G3545_23225.
  3-Oxopropanoate => 3-Hydroxypropanoate. 3-Hydroxypropanoate + NADP+ <=> 3-Oxopropanoate + NADPH + H+ (R09289, EC 1.1.1.-). Catalysed by 3-hydroxy acid dehydrogenase / malonic semialdehyde reductase: G3545_07715.
  Uracil => UMP. UMP + Diphosphate <=> Uracil + 5-Phospho-alpha-D-ribose 1-diphosphate (R00966, EC 2.4.2.9). Catalysed by uracil phosphoribosyltransferase: upp (G3545_16475).
  UMP => Uridine. UMP + H2O <=> Uridine + Orthophosphate (R00963, EC 3.1.3.5). Catalysed by 5'/3'-nucleotidase: surE (G3545_02080).
  dUMP => dUDP. ATP + dUMP <=> ADP + dUDP (R02098, EC 2.7.4.9). Catalysed by dTMP kinase: G3545_03430.
  dUMP => Deoxyuridine. dUMP + H2O <=> Deoxyuridine + Orthophosphate (R02102, EC 3.1.3.5, 3.1.3.89). Catalysed by 5'/3'-nucleotidase: surE; 5'-nucleotidase: G3545_18075.
  dTMP => Thymidine. dTMP + H2O <=> Thymidine + Orthophosphate (R01569, EC 3.1.3.5, 3.1.3.89). Catalysed by 5'/3'-nucleotidase: surE; 5'-nucleotidase: G3545_18075.
  dTTP => dTMP. dTTP + H2O <=> dTMP + Diphosphate (R11323, EC 3.6.1.9, 3.6.1.-). Catalysed by nucleoside triphosphate diphosphatase: mazG (G3545_03460); nucleoside triphosphate pyrophosphatase: G3545_14265, G3545_18730.
  UTP => UMP. UTP + H2O <=> UMP + Diphosphate (R00662, EC 3.6.1.9, 3.6.1.-). Catalysed by nucleoside triphosphate diphosphatase: mazG; nucleoside triphosphate pyrophosphatase: G3545_14265, G3545_18730.
  CTP => CMP. CTP + H2O <=> CMP + Diphosphate (R00515, EC 3.6.1.9, 3.6.1.-). Catalysed by nucleoside triphosphate diphosphatase: mazG; nucleoside triphosphate pyrophosphatase: G3545_14265, G3545_18730.
  Cytosine => Uracil. Cytosine + H2O <=> Uracil + Ammonia (R00974, EC 3.5.4.1). Catalysed by cytosine/creatinine deaminase: G3545_24995, G3545_00205, G3545_13010.
  CMP => Cytidine. CMP + H2O <=> Cytidine + Orthophosphate (R00511, EC 3.1.3.5). Catalysed by 5'/3'-nucleotidase: surE.
  CMP <=> CDP. ATP + CMP <=> ADP + CDP (R00512, EC 2.7.4.25). Catalysed by CMP/dCMP kinase: G3545_18435.
  dCMP => Deoxycytidine. dCMP + H2O <=> Deoxycytidine + Orthophosphate (R01664, EC 3.1.3.5, 3.1.3.89). Catalysed by 5'/3'-nucleotidase: surE; 5'-nucleotidase: G3545_18075.
  dCMP <=> dCDP. ATP + dCMP <=> ADP + dCDP (R01665, EC 2.7.4.25). Catalysed by CMP/dCMP kinase: G3545_18435.
  2'-Deoxy-5-hydroxymethylcytidine-5'-diphosphate => 2'-Deoxy-5-hydroxymethylcytidine-5'-triphosphate. 2'-Deoxy-5-hydroxymethylcytidine-5'-diphosphate + ATP <=> 2'-Deoxy-5-hydroxymethylcytidine-5'-triphosphate + ADP (R00139, EC 2.7.4.6). Catalysed by nucleoside-diphosphate kinase: ndk.
  dCTP => dUTP. dCTP + H2O <=> dUTP + Ammonia (R02325, EC 3.5.4.13). Catalysed by dCTP deaminase: G3545_17545, dcd (G3545_09975).
  5-Methylcytosine => Thymine. 5-Methylcytosine + H2O <=> Thymine + Ammonia (R01411, EC 3.5.4.1). Catalysed by cytosine/creatinine deaminase: G3545_24995, G3545_00205, G3545_13010.
  2',3'-Cyclic UMP => 3'-UMP. 2',3'-Cyclic UMP + H2O <=> 3'-UMP (R03538, EC 3.1.4.16). Catalysed by 2',3'-cyclic-nucleotide 2'-phosphodiesterase: G3545_24310.
  3'-UMP => Uridine. 3'-UMP + H2O <=> Uridine + Orthophosphate (R01877, EC 3.1.3.6). Catalysed by 5'/3'-nucleotidase: surE.
  2',3'-Cyclic CMP => 3'-CMP. 2',3'-Cyclic CMP + H2O <=> 3'-CMP (R03929, EC 3.1.4.16). Catalysed by 2',3'-cyclic-nucleotide 2'-phosphodiesterase: G3545_24310.
  3'-CMP => Cytidine. 3'-CMP + H2O <=> Cytidine + Orthophosphate (R02370, EC 3.1.3.6). Catalysed by 5'/3'-nucleotidase: surE.

Modules complete in this genome:
  Pyrimidine ribonucleotide biosynthesis, UMP => UDP/UTP,CDP/CTP (M00052)
